Pyridoxal 5'-phosphate salvage in Dyella solisilvae

Class: Cofactor metabolism. Proteins placed by automatic annotation (unreviewed entries).

Sub-pathway: pyridoxal 5'-phosphate from pyridoxine 5'-phosphate
Step 1 of 1: pyridoxal 5'-phosphate synthase (EC 1.4.3.5). Genes: pdxH (DVT68_05360, A0A370KC66)
  pyridoxine 5'-phosphate + O2 = pyridoxal 5'-phosphate + H2O2 [RHEA:15149]
  pyridoxamine 5'-phosphate + O2 + H2O = pyridoxal 5'-phosphate + H2O2 + NH4(+) [RHEA:15817]
